A KEGG organism pathway
Organism: Kutzneria sp. CA-103260 (Prokaryotes > Bacteria > Actinomycetota > Kutzneria)
Projected from a reference pathway through KEGG orthologs, so not all of it need apply to this organism.

Reaction sequence 1
Step 1: Phosphatidylethanolamine => Phosphatidyl-N-methylethanolamine. S-Adenosyl-L-methionine + Phosphatidylethanolamine <=> S-Adenosyl-L-homocysteine + Phosphatidyl-N-methylethanolamine (R02056, EC 2.1.1.17). Catalysed by phosphatidylethanolamine/phosphatidyl-N-methylethanolamine N-methyltransferase: JJ691_01090, JJ691_14360, JJ691_75850.
Step 2: Phosphatidyl-N-methylethanolamine => Phosphatidyl-N-dimethylethanolamine. S-Adenosyl-L-methionine + Phosphatidyl-N-methylethanolamine <=> S-Adenosyl-L-homocysteine + Phosphatidyl-N-dimethylethanolamine (R03424, EC 2.1.1.71). Catalysed by phosphatidylethanolamine/phosphatidyl-N-methylethanolamine N-methyltransferase: JJ691_01090, JJ691_14360, JJ691_75850.
Step 3: Phosphatidyl-N-dimethylethanolamine => Phosphatidylcholine. S-Adenosyl-L-methionine + Phosphatidyl-N-dimethylethanolamine <=> S-Adenosyl-L-homocysteine + Phosphatidylcholine (R01320, EC 2.1.1.71). Catalysed by phosphatidylethanolamine/phosphatidyl-N-methylethanolamine N-methyltransferase: JJ691_01090, JJ691_14360, JJ691_75850.

Reaction sequence 2
Step 1: Phosphatidate => CDP-diacylglycerol. CTP + Phosphatidate <=> Diphosphate + CDP-diacylglycerol (R01799, EC 2.7.7.41). Catalysed by phosphatidate cytidylyltransferase: cdsA (JJ691_93080).
Step 2: CDP-diacylglycerol => Phosphatidylserine. CDP-diacylglycerol + L-Serine <=> CMP + Phosphatidylserine (R01800, EC 2.7.8.8). Catalysed by CDP-diacylglycerol---serine O-phosphatidyltransferase: pssA (JJ691_72930).
Step 3: Phosphatidylserine => Phosphatidylethanolamine. Phosphatidylserine <=> Phosphatidylethanolamine + CO2 (R02055, EC 4.1.1.65). Catalysed by phosphatidylserine decarboxylase: psd (JJ691_72920).

Further reactions
1,2-Diacyl-sn-glycerol => Phosphatidate. ATP + 1,2-Diacyl-sn-glycerol <=> ADP + Phosphatidate (R02240, EC 2.7.1.107). Catalysed by diacylglycerol kinase (ATP): JJ691_10730.
Phosphatidylcholine => Choline phosphate + 1,2-Diacyl-sn-glycerol. Phosphatidylcholine + H2O <=> 1,2-Diacyl-sn-glycerol + Choline phosphate (R01312, EC 3.1.4.3). Catalysed by phospholipase C: plcC_1 (JJ691_10860), plcC_2 (JJ691_14240), plcC_3 (JJ691_33300), JJ691_35410, plcC_4 (JJ691_46570), plcC_5 (JJ691_49200), plcC_6 (JJ691_82830), vgb_3 (JJ691_97260).
sn-Glycero-3-phosphocholine => sn-Glycerol 3-phosphate + Choline. sn-Glycero-3-phosphocholine + H2O <=> Choline + sn-Glycerol 3-phosphate (R01030, EC 3.1.4.46). Catalysed by glycerophosphoryl diester phosphodiesterase: glpQ_1 (JJ691_26550), glpQ_2 (JJ691_43270), JJ691_76600.
sn-Glycerol 3-phosphate <=> Glycerone phosphate. sn-Glycerol 3-phosphate + NAD+ <=> Glycerone phosphate + NADH + H+ (R00842, EC 1.1.1.94). Catalysed by glycerol-3-phosphate dehydrogenase (NAD(P)+): gpsA (JJ691_92010).
1-Acyl-sn-glycerol 3-phosphate => Phosphatidate. Phosphatidate + CoA <=> 1-Acyl-sn-glycerol 3-phosphate + Acyl-CoA (R02241, EC 2.3.1.51). Catalysed by 1-acyl-sn-glycerol-3-phosphate acyltransferase: plsC_1 (JJ691_00510), plsC_2 (JJ691_54910), plsC_3 (JJ691_88490).
sn-Glycerol 3-phosphate <=> Glycerone phosphate. sn-Glycerol 3-phosphate + NADP+ <=> Glycerone phosphate + NADPH + H+ (R00844, EC 1.1.1.94). Catalysed by glycerol-3-phosphate dehydrogenase (NAD(P)+): gpsA.
sn-Glycerol 3-phosphate <=> Glycerone phosphate. sn-Glycerol 3-phosphate + FAD <=> Glycerone phosphate + FADH2 (R00848, EC 1.1.5.3). Catalysed by glycerol-3-phosphate dehydrogenase: JJ691_63650, glpA_1 (JJ691_71760), glpA_2 (JJ691_86590).
Phosphatidylethanolamine => Ethanolamine phosphate + 1,2-Diacyl-sn-glycerol. Phosphatidylethanolamine + H2O <=> 1,2-Diacyl-sn-glycerol + Ethanolamine phosphate (R02052, EC 3.1.4.3). Catalysed by phospholipase C: plcC_1, plcC_2, plcC_3, JJ691_35410, plcC_4, plcC_5, plcC_6, vgb_3.
sn-Glycero-3-phosphoethanolamine => Ethanolamine + sn-Glycerol 3-phosphate. sn-Glycero-3-phosphoethanolamine + H2O <=> Ethanolamine + sn-Glycerol 3-phosphate (R01470, EC 3.1.4.46). Catalysed by glycerophosphoryl diester phosphodiesterase: glpQ_1, glpQ_2, JJ691_76600.
CDP-diacylglycerol => Phosphatidylglycerophosphate. CDP-diacylglycerol + sn-Glycerol 3-phosphate <=> CMP + Phosphatidylglycerophosphate (R01801, EC 2.7.8.5). Catalysed by CDP-diacylglycerol---glycerol-3-phosphate 3-phosphatidyltransferase: pgsA_3 (JJ691_94330).
Phosphatidylglycerol => 1,2-Diacyl-sn-glycerol + 1,2-Diacyl-sn-glycerol. Phosphatidylglycerol + H2O <=> 1,2-Diacyl-sn-glycerol + sn-Glycerol 3-phosphate (R02027, EC 3.1.4.3). Catalysed by phospholipase C: plcC_1, plcC_2, plcC_3, JJ691_35410, plcC_4, plcC_5, plcC_6, vgb_3.
CDP-diacylglycerol + Phosphatidylglycerol => Cardiolipin. Phosphatidylglycerol + CDP-diacylglycerol <=> Cardiolipin + CMP (R02030, EC 2.7.8.41). Catalysed by cardiolipin synthase (CMP-forming): pgsA_1 (JJ691_40280).

This pathway is Glycerophospholipid metabolism - Kutzneria sp. CA-103260.
KEGG pathway kut00564
Class: Metabolism > Lipid metabolism

Modules complete in this genome
Phosphatidylcholine (PC) biosynthesis, PE => PC (M00091)
Phosphatidylethanolamine (PE) biosynthesis, PA => PS => PE (M00093)
